Organism: Lentilactobacillus sunkii DSM 19904. Proteins placed by automatic annotation (unreviewed entries).

Member: acyl phosphate:glycerol-3-phosphate acyltransferase (EC 2.3.1.275). Genes: plsY (FD17_GL000050, A0A0R1L1V8)
  an acyl phosphate + sn-glycerol 3-phosphate = a 1-acyl-sn-glycero-3-phosphate + phosphate [RHEA:34075]
Member: phosphate acyltransferase (EC 2.3.1.274). Genes: plsX (FD17_GL000066, A0A0R1L1X9)
  a fatty acyl-[ACP] + phosphate = an acyl phosphate + holo-[ACP] [RHEA:42292]

Pathway: phospholipid metabolism (lipid metabolism) in Lentilactobacillus sunkii DSM 19904.
